Pathway: Acarbose and validamycin biosynthesis - Streptomyces niveus
KEGG pathway snw00525
Organism: Streptomyces niveus (Prokaryotes > Bacteria > Actinomycetota > Streptomyces)
Derived from the reference map by orthology, which does not show that the pathway is active here.
Class: Metabolism > Biosynthesis of other secondary metabolites

Reactions
  Acarbose => Acarbose 7IV-phosphate. ATP + Acarbose <=> ADP + Acarbose 7IV-phosphate (R11184, EC 2.7.1.187). Catalysed by acarbose 7IV-phosphotransferase: BBN63_04345.
  D-Glucose 1-phosphate => dTDP-glucose. dTTP + D-Glucose 1-phosphate <=> Diphosphate + dTDP-glucose (R02328, EC 2.7.7.24). Catalysed by glucose-1-phosphate thymidylyltransferase: BBN63_24995.
  dTDP-glucose => dTDP-4-oxo-6-deoxy-D-glucose. dTDP-glucose <=> dTDP-4-oxo-6-deoxy-D-glucose + H2O (R06513, EC 4.2.1.46). Catalysed by dTDP-glucose 4,6-dehydratase: BBN63_25000.

Compounds on the reference map, across all species
D-Glucose 1-phosphate; dTDP-glucose; dTDP-4-amino-4,6-dideoxy-D-glucose; Acarbose; dTDP-4-oxo-6-deoxy-D-glucose; Validamycin A; 2-epi-5-epi-Valiolone; 2-epi-5-epi-Valiolone 7-phosphate; 5-epi-Valiolone 7-phosphate; 5-epi-Valiolone; 2-Keto-5-epi-valiolone; Valienone; Valienone 7-phosphate; Salbostatin; Cetoniacytone A; Validoxylamine A; alpha-D-Sedoheptulopyranose 7-phosphate; Acarbose 7IV-phosphate; 5-epi-Valiolol 7-phosphate; 1-epi-Valienol 7-phosphate; 1,7-Diphospho-1-epi-valienol; NDP-1-epi-valienol 7-phosphate; dTDP-acarviose-7-phosphate; 1-epi-Valienol 1-phosphate; NDP-1-epi-valienol; Salbostatin 6'-phosphate; Validamine 7-phosphate; Validone 7-phosphate; Validoxylamine A 7'-phosphate; 2-Amino-5-epi-valiolone; 2-Aminovalienone; Cetoniacytone B; Validamycin B; Valienol 1-phosphate; GDP-valienol; Valienol 7-phosphate

Related pathways
  Pentose phosphate pathway; Amino sugar and nucleotide sugar metabolism
